Tricarboxylic acid cycle in Puccinia sorghi

Class: Carbohydrate metabolism. Proteins placed by automatic annotation (unreviewed entries).

Sub-pathway: succinate from succinyl-CoA (ligase route)
Step 1 of 1: succinate--CoA ligase (ADP-forming) (EC 6.2.1.5). Genes: VP01_319g8 (A0A0L6UZA4)
  succinate + ATP + CoA = succinyl-CoA + ADP + phosphate [RHEA:17661]

Sub-pathway: fumarate from succinate (eukaryal route)
Step 1 of 1: succinate dehydrogenase (EC 1.3.5.1). Genes: VP01_2270g2 (A0A0L6VA44), sdhA (VP01_1903g6, A0A0L6VCU2)
  a quinone + succinate = fumarate + a quinol [RHEA:40523]

Not placed at a step:
Other members. Genes: VP01_1518g5 (A0A0L6VJD8)
